# Naphthalene degradation - Weissella hellenica
KEGG pathway whe00626
Organism: Weissella hellenica (Prokaryotes > Bacteria > Bacilli > Weissella)
Genes are placed on KEGG's reference pathway by orthology. The organism may not use every step.
Class: Metabolism > Xenobiotics biodegradation and metabolism

[Reactions]
  1-Hydroxymethylnaphthalene => 1-Naphthaldehyde. 1-Hydroxymethylnaphthalene + NAD+ <=> 1-Naphthaldehyde + NADH + H+ (R06917, EC 1.1.1.1). Catalysed by acetaldehyde dehydrogenase / alcohol dehydrogenase: EFA59_08335; alcohol dehydrogenase, propanol-preferring: adhP (EFA59_01590).
  (2-Naphthyl)methanol => 2-Naphthaldehyde. (2-Naphthyl)methanol + NAD+ <=> 2-Naphthaldehyde + NADH + H+ (R06927, EC 1.1.1.1). Catalysed by acetaldehyde dehydrogenase / alcohol dehydrogenase: EFA59_08335; alcohol dehydrogenase, propanol-preferring: adhP.
